Viral life cycle - HIV-1 - Corynebacterium variabile
KEGG pathway cva03250
Organism: Corynebacterium variabile (Prokaryotes > Bacteria > Actinomycetota > Corynebacterium)
Genes are placed on KEGG's reference pathway by orthology. The organism may not use every step.
Class: Genetic Information Processing > Information processing in viruses

## Genes
- ppiA (CVAR_0056): peptidyl-prolyl cis-trans isomerase [K03767; EC 5.2.1.8]
